Path2Models BMID000000141097: Nitrotoluene degradation
Organism: Haloarcula marismortui (strain ATCC 43049 / DSM 3752 / JCM 8966 / VKM B-1809)
1 reaction and 1 gene.
The model assigns no subsystems; reactions are grouped by the KEGG pathway of their KEGG reaction, so a group may be only a fragment of its pathway. Arrows are two-way because the pipeline did not curate directions.

1. R08034, EC 1.12.7.2, 1.12.99.6, 1.2.7.1, 1.2.7.4, 1.2.99.2, 2.1.1.245
   2,4-Diamino-6-nitrotoluene ⇌ 2,4-Diamino-6-hydroxylaminotoluene  (intracellular)
   Genes: RR_RS03370